AGORA2 Salmonella bongori serovar 66 z41 str SA19983605: Pyrimidine catabolism
Organism: Salmonella bongori serovar 66 z41 str SA19983605
12 reactions and 9 genes.

1. Cytosine Deaminase, EC 3.5.4.1
   cytosine + H2O + H+ → Ammonium + uracil  (cytosol)
   Genes: LFZ56_RS02415

2. Pyrimidine-Nucleoside Phosphorylase (Uracil), EC 2.4.2.2, 2.4.2.3
   phosphate + Uridine ⇌ alpha-D-Ribose 1-phosphate + uracil  (cytosol)
   Genes: LFZ56_RS21365

3. DUTP Diphosphatase, EC 3.6.1.-, 3.6.1.23, 3.6.1.9
   dUTP + H2O → dUMP + H+ + Diphosphate  (cytosol)
   Genes: LFZ56_RS00470

4. 5-Nucleotidase (dUMP), EC 3.1.3.5, 3.1.3.89
   dUMP + H2O → Deoxyuridine + phosphate  (cytosol)
   Genes: (LFZ56_RS20740 or LFZ56_RS18250 or LFZ56_RS16065) or LFZ56_RS04770

5. 5-Methylcytosine aminohydrolase, EC 3.5.4.1
   5-Methylcytosine + H2O + H+ → Ammonium + Thymine  (cytosol)
   Genes: LFZ56_RS02415

6. Thymidine Phosphorylase, EC 2.4.2.2, 2.4.2.4
   phosphate + Thymidine ⇌ 2-Deoxy-D-ribose 1-phosphate + Thymine  (cytosol)
   Genes: LFZ56_RS18575

7. 5-Nucleotidase (UMP), EC 3.1.3.5
   H2O + UMP → phosphate + Uridine  (cytosol)
   Genes: LFZ56_RS16065 or LFZ56_RS18250 or LFZ56_RS20740

8. 5-Nucleotidase (dCMP), EC 3.1.3.5, 3.1.3.89
   dCMP + H2O → Deoxycytidine + phosphate  (cytosol)
   Genes: LFZ56_RS20740 or LFZ56_RS16065 or LFZ56_RS18250

9. Deoxycytidine Deaminase, EC 3.5.4.5
   Deoxycytidine + H2O + H+ → Deoxyuridine + Ammonium  (cytosol)
   Genes: LFZ56_RS07730

10. 5-Nucleotidase (CMP), EC 3.1.3.5, 3.1.3.91
   CMP + H2O → Cytidine + phosphate  (cytosol)
   Genes: LFZ56_RS20740 or LFZ56_RS16065 or LFZ56_RS18250

11. Cytidine Deaminase, EC 3.5.4.5
   Cytidine + H2O + H+ → Ammonium + Uridine  (cytosol)
   Genes: LFZ56_RS07730

12. 5-Nucleotidase (dTMP), EC 3.1.3.35, 3.1.3.5, 3.1.3.89
   dTMP + H2O → phosphate + Thymidine  (cytosol)
   Genes: LFZ56_RS20740 or LFZ56_RS18250 or LFZ56_RS16065